Pathway: Cysteine and methionine metabolism - Geothrix sp. PMB-07
KEGG pathway gep00270
Organism: Geothrix sp. PMB-07 (Prokaryotes > Bacteria > Acidobacteriota > Geothrix)
Derived from the reference map by orthology, which does not show that the pathway is active here.
Only part of this genome's gene assignments is listed here.
Class: Metabolism > Amino acid metabolism

Cysteine biosynthesis, serine => cysteine (module M00021, complete in this genome)
(1) L-Serine <=> O-Acetyl-L-serine. L-Serine + Acetyl-CoA <=> O-Acetyl-L-serine + CoA (R00586, EC 2.3.1.30). Catalysed by serine O-acetyltransferase: Q9293_05060.
(2) O-Acetyl-L-serine + Hydrogen sulfide => L-Cysteine. O-Acetyl-L-serine + Hydrogen sulfide <=> L-Cysteine + Acetate (R00897, EC 2.5.1.47). Catalysed by cysteine synthase: cysK (Q9293_11460).

Methionine biosynthesis, aspartate => homoserine => methionine (module M00017, partly present)
(1) L-Aspartate => 4-Phospho-L-aspartate. ATP + L-Aspartate <=> ADP + 4-Phospho-L-aspartate (R00480, EC 2.7.2.4). Catalysed by bifunctional aspartokinase / homoserine dehydrogenase 1: thrA (Q9293_01675).
(2) 4-Phospho-L-aspartate => L-Aspartate 4-semialdehyde. L-Aspartate 4-semialdehyde + Orthophosphate + NADP+ <=> 4-Phospho-L-aspartate + NADPH + H+ (R02291, EC 1.2.1.11). Catalysed by aspartate-semialdehyde dehydrogenase: asd (Q9293_00125).
(3) L-Aspartate 4-semialdehyde <=> L-Homoserine. L-Homoserine + NAD+ <=> L-Aspartate 4-semialdehyde + NADH + H+ (R01773, EC 1.1.1.3). Catalysed by bifunctional aspartokinase / homoserine dehydrogenase 1: thrA. Alternatively: L-Homoserine + NADP+ <=> L-Aspartate 4-semialdehyde + NADPH + H+ (R01775, EC 1.1.1.3). Catalysed by bifunctional aspartokinase / homoserine dehydrogenase 1: thrA.
(4) L-Homoserine <=> O-Succinyl-L-homoserine. Succinyl-CoA + L-Homoserine <=> CoA + O-Succinyl-L-homoserine (R01777, EC 2.3.1.46). Catalysed by homoserine O-succinyltransferase/O-acetyltransferase: metA (Q9293_15925).
(5) O-Succinyl-L-homoserine => L-Cystathionine. Reaction R03260.
(6) From the product of step 3: L-Homoserine => O-Phospho-L-homoserine. Reaction R01771.
(7) O-Phospho-L-homoserine => L-Cystathionine. Reaction R13363.
(8) L-Cystathionine => L-Homocysteine. Reaction R01286.
(9) L-Homocysteine => L-Methionine. 5-Methyltetrahydrofolate + L-Homocysteine <=> Tetrahydrofolate + L-Methionine (R00946, EC 2.1.1.13). Catalysed by 5-methyltetrahydrofolate--homocysteine methyltransferase: metH (Q9293_15835).

Methionine degradation (module M00035, partly present)
(1) L-Methionine => S-Adenosyl-L-methionine. Orthophosphate + Diphosphate + S-Adenosyl-L-methionine <=> ATP + L-Methionine + H2O (R00177, EC 2.5.1.6). Catalysed by S-adenosylmethionine synthetase: metK (Q9293_14165).
(2) S-Adenosyl-L-methionine => S-Adenosyl-L-homocysteine. Reaction R04858.
(3) S-Adenosyl-L-homocysteine => L-Homocysteine. S-Adenosyl-L-homocysteine + H2O <=> Adenosine + L-Homocysteine (R00192, EC 3.13.2.1). Catalysed by adenosylhomocysteinase: ahcY (Q9293_03000).
(4) L-Serine + L-Homocysteine => L-Cystathionine. Reaction R01290.

Further reactions
  S-Adenosyl-L-methionine => S-Adenosylmethioninamine. S-Adenosyl-L-methionine + H+ <=> S-Adenosylmethioninamine + CO2 (R00178, EC 4.1.1.50). Catalysed by S-adenosylmethionine decarboxylase: speD (Q9293_07300).
  5'-Methylthioadenosine => S-Methyl-5-thio-D-ribose 1-phosphate. 5'-Methylthioadenosine + Orthophosphate <=> Adenine + S-Methyl-5-thio-D-ribose 1-phosphate (R01402, EC 2.4.2.28). Catalysed by 5'-methylthioadenosine phosphorylase: mtnP (Q9293_01965).
  S-Methyl-5-thio-D-ribose 1-phosphate <=> S-Methyl-5-thio-D-ribulose 1-phosphate (R04420, EC 5.3.1.23). Catalysed by methylthioribose-1-phosphate isomerase: mtnA (Q9293_09715).
  4-Methylthio-2-oxobutanoic acid => L-Methionine. 4-Methylthio-2-oxobutanoic acid + L-Glutamate <=> L-Methionine + 2-Oxoglutarate (R07396, EC 2.6.1.57). Catalysed by aromatic-amino-acid transaminase: Q9293_01760.
  L-Homoserine => O-Acetyl-L-homoserine. Acetyl-CoA + L-Homoserine <=> CoA + O-Acetyl-L-homoserine (R01776, EC 2.3.1.31). Catalysed by homoserine O-succinyltransferase/O-acetyltransferase: metA.
  2-Oxobutanoate <=> (S)-2-Aminobutanoate. (S)-2-Aminobutanoate + 2-Oxoglutarate <=> 2-Oxobutanoate + L-Glutamate (R10991, EC 2.6.1.42). Catalysed by branched-chain amino acid aminotransferase: Q9293_02755.
  3-Sulfino-L-alanine => 3-Sulfinylpyruvate. 3-Sulfino-L-alanine + 2-Oxoglutarate <=> 3-Sulfinylpyruvate + L-Glutamate (R02619, EC 2.6.1.1). Catalysed by aspartate aminotransferase: Q9293_12525.
  L-Cysteine <=> Mercaptopyruvate. L-Cysteine + 2-Oxoglutarate <=> Mercaptopyruvate + Glutamate (R00896, EC 2.6.1.1). Catalysed by aspartate aminotransferase: Q9293_12525.
  L-Cysteate <=> 3-Sulfopyruvate. L-Cysteate + 2-Oxoglutarate <=> 3-Sulfopyruvate + L-Glutamate (R02433, EC 2.6.1.1). Catalysed by aspartate aminotransferase: Q9293_12525.
  L-Serine => Dehydroalanine. L-Serine <=> Dehydroalanine + H2O (R00590, EC 4.3.1.17). Catalysed by L-serine dehydratase: Q9293_06620.
  O-Phospho-L-serine <=> 3-Phosphonooxypyruvate. O-Phospho-L-serine + 2-Oxoglutarate <=> 3-Phosphonooxypyruvate + L-Glutamate (R04173, EC 2.6.1.52). Catalysed by phosphoserine aminotransferase: serC (Q9293_03250).
  O-Phospho-L-serine => L-Cysteine. O-Phospho-L-serine + Hydrogen sulfide <=> L-Cysteine + Orthophosphate (R07274, EC 2.5.1.47). Catalysed by cysteine synthase: cysK.
  (2R)-3-Sulfolactate <=> 3-Sulfopyruvate. (2R)-3-Sulfolactate + NAD+ <=> 3-Sulfopyruvate + NADH + H+ (R07136, EC 1.1.1.37). Catalysed by malate dehydrogenase: Q9293_09600.

Modules complete in this genome
  Cysteine biosynthesis, serine => cysteine (M00021)
